MapMan bin: Protein degradation > peptide tagging > Ubiquitin (UBQ)-anchor addition (ubiquitylation) > UBQ-ligase E3 activities > Cullin-based ubiquitylation complexes > CUL3-BTB E3 ligase complexes > BTB/POZ substrate adaptor components
Species: Arabidopsis thaliana
Database: MapMan bin assignment (Mercator4 X4, Ensembl Plants 39)
Identifier: 19.4.1.5.4.2.2
Parent bin: Protein degradation > peptide tagging > Ubiquitin (UBQ)-anchor addition (ubiquitylation) > UBQ-ligase E3 activities > Cullin-based ubiquitylation complexes > CUL3-BTB E3 ligase complexes
Child terms with annotated genes: Protein degradation > peptide tagging > Ubiquitin (UBQ)-anchor addition (ubiquitylation) > UBQ-ligase E3 activities > Cullin-based ubiquitylation complexes > CUL3-BTB E3 ligase complexes > BTB/POZ substrate adaptor components > LRB-type component (2); Protein degradation > peptide tagging > Ubiquitin (UBQ)-anchor addition (ubiquitylation) > UBQ-ligase E3 activities > Cullin-based ubiquitylation complexes > CUL3-BTB E3 ligase complexes > BTB/POZ substrate adaptor components > FBL-type component (1); Protein degradation > peptide tagging > Ubiquitin (UBQ)-anchor addition (ubiquitylation) > UBQ-ligase E3 activities > Cullin-based ubiquitylation complexes > CUL3-BTB E3 ligase complexes > BTB/POZ substrate adaptor components > BT-type component (5); Protein degradation > peptide tagging > Ubiquitin (UBQ)-anchor addition (ubiquitylation) > UBQ-ligase E3 activities > Cullin-based ubiquitylation complexes > CUL3-BTB E3 ligase complexes > BTB/POZ substrate adaptor components > BPH1 component (2)

Protein degradation > peptide tagging > Ubiquitin (UBQ)-anchor addition (ubiquitylation) > UBQ-ligase E3 activities > Cullin-based ubiquitylation complexes > CUL3-BTB E3 ligase complexes > BTB/POZ substrate adaptor components > LRB-type component (2):
POB1, LRB3

Protein degradation > peptide tagging > Ubiquitin (UBQ)-anchor addition (ubiquitylation) > UBQ-ligase E3 activities > Cullin-based ubiquitylation complexes > CUL3-BTB E3 ligase complexes > BTB/POZ substrate adaptor components > FBL-type component (1):
- AT2G36370 (ubiquitin-protein ligase)

Protein degradation > peptide tagging > Ubiquitin (UBQ)-anchor addition (ubiquitylation) > UBQ-ligase E3 activities > Cullin-based ubiquitylation complexes > CUL3-BTB E3 ligase complexes > BTB/POZ substrate adaptor components > BT-type component (5):
- BT3 (BTB and TAZ domain protein 3)
- BT1 (BTB and TAZ domain protein 1)
- BT2 (BTB and TAZ domain protein 2)
- BT5 (BTB and TAZ domain protein 5)
- BT4 (BTB and TAZ domain protein 4)

Protein degradation > peptide tagging > Ubiquitin (UBQ)-anchor addition (ubiquitylation) > UBQ-ligase E3 activities > Cullin-based ubiquitylation complexes > CUL3-BTB E3 ligase complexes > BTB/POZ substrate adaptor components > BPH1 component (2):
- AT1G50280 (Phototropic-responsive NPH3 family protein)
- AT3G19850 (Phototropic-responsive NPH3 family protein)
